Carotenoid biosynthesis

Organism: Beta vulgaris
Source: Plant Reactome R-BVU-1119449; GO: carotenoid biosynthetic process (GO:0016117)

Inferred computationally, by protein orthology, from the curated rice pathway; names of forms and residue numbers follow that pathway's proteins.

Part of: Secondary metabolism

Steps, following the curated links (steps without a link are placed after those that make their inputs):

1. Carotene 7,8-desaturase
Equation: O2 + hydrogen donor + neurosporene → hydrogen acceptor + trans-lycopene + H2O
Compartment: plastid stroma
Enzyme or catalyst: LOC104890922, 9,9'-di-cis-zeta-carotene desaturase activity (EC 1.3.5.6)
Where:
  trans-lycopene = lycopene
Leads to: step 2

2. trans-lycopene->gamma-carotene
Equation: trans-lycopene → gamma-carotene
Compartment: plastid stroma
Enzyme or catalyst: LOC104889451
Leads to: step 3

3. gamma-carotene->beta-carotene
Equation: gamma-carotene → beta-carotene
Compartment: plastid stroma
Enzyme or catalyst: LOC104889451

4. zeaxanthin+NAD(P)H+H++O2->antheraxanthin+NAD(P)++H2O
Equation: zeaxanthin + NAD(P)H + O2 + H+ → antheraxanthin + NAD(P)+ + H2O
Compartment: plastid stroma
Where:
  NAD(P)H = any of NADH, NADPH
  NAD(P)+ = any of NAD+, NADP+
Leads to: step 5

5. antheraxanthin+NAD(P)H+H++O2->violaxanthin+NAD(P)++H2O
Equation: antheraxanthin + NAD(P)H + O2 + H+ → violaxanthin + NAD(P)+ + H2O
Compartment: plastid stroma
Enzyme or catalyst: LOC104883753, zeaxanthin epoxidase activity (EC 1.14.15.21)
Where:
  violaxanthin = all-trans-violaxanthin

6. Geranylgeranyl-diphosphate geranylgeranyltransferase
Equation: 2 geranylgeranyl diphosphate → prephytoene diphosphate + PPi
Compartment: plastid stroma
Enzyme or catalyst: LOC104891263, 15-cis-phytoene synthase activity
Where:
  geranylgeranyl diphosphate = 2-trans,6-trans,10-trans-geranylgeranyl diphosphate
  prephytoene diphosphate = (1R,2R,3R)-prephytoene diphosphate
Leads to: step 7

7. prephytoene diphosphate->phytoene+diphosphate
Equation: prephytoene diphosphate → phytoene + PPi
Compartment: plastid stroma
Enzyme or catalyst: LOC104891263, 15-cis-phytoene synthase activity
Where:
  phytoene = all-trans-phytoene

8. delta-carotene->alpha-carotene
Equation: delta-carotene → alpha-carotene
Compartment: plastid stroma
Enzyme or catalyst: LOC104889451

9. zeinoxanthin+NADPH+O2->lutein+NADP++H2O
Equation: zeinoxanthin + O2 + NADPH → lutein + H2O + NADP+
Compartment: plastid stroma
Enzyme or catalyst: LOC104898583

Genes (5): LOC104883753, LOC104889451, LOC104890922, LOC104891263, LOC104898583